# Protein biosynthesis > organelle machinery > mitochondrial ribosome

Organism: Chlamydomonas reinhardtii
Source: MapMan bin assignment (PLAZA 5.0)

Protein biosynthesis > organelle machinery > mitochondrial ribosome > large ribosomal subunit proteome (13):
CHLRE_07g330450v5, CHLRE_17g722200v5, CHLRE_03g181350v5, CHLRE_09g405200v5, CHLRE_17g727350v5, CHLRE_06g293700v5, CHLRE_06g272850v5, CHLRE_13g588310v5, CHLRE_01g052350v5, CHLRE_11g476800v5, CHLRE_16g653601v5, CHLRE_05g234659v5, CHLRE_01g022250v5

Protein biosynthesis > organelle machinery > mitochondrial ribosome > small ribosomal subunit proteome (4):
- CHLRE_01g017300v5 (uncharacterized protein)
- CHLRE_02g118950v5 (uncharacterized protein)
- CHLRE_12g493950v5 (uncharacterized protein)
- CHLRE_12g558000v5 (uncharacterized protein)

Identifier: 17.7.1
Parent bin: Protein biosynthesis > organelle machinery
Child terms with annotated genes: Protein biosynthesis > organelle machinery > mitochondrial ribosome > large ribosomal subunit proteome (13); Protein biosynthesis > organelle machinery > mitochondrial ribosome > small ribosomal subunit proteome (4)
